Lipid A biosynthesis in Uruburuella suis 125802

Genome GCF_022870845.1 (Betaproteobacteria); 9 of 9 orthologous groups present.

- LpxA, Acyl-[acyl carrier protein]--UDP-N-acetylglucosamine O-acyltransferase (COG1043; EC 2.3.1.129): LVJ78_RS01470 (WP_132953550.1, 258 aa)
- LpxC, UDP-3-O-acyl-N-acetylglucosamine deacetylase (COG0774; EC 3.5.1.108): LVJ78_RS00230 (WP_132952704.1, 305 aa)
- LpxD, UDP-3-O-[3-hydroxymyristoyl] glucosamine N-acyltransferase (COG1044; EC 2.3.1.191): LVJ78_RS01460 (WP_132953552.1, 347 aa)
- LpxB, Lipid A disaccharide synthetase (COG0763; EC 2.4.1.182): LVJ78_RS01490 (WP_132953546.1, 393 aa)
- LpxK, Tetraacyldisaccharide-1-P 4'-kinase (Lipid A 4'-kinase) (COG1663; EC 2.7.1.130): LVJ78_RS07435 (WP_132954253.1, 341 aa)
- KdsA, 3-deoxy-D-manno-octulosonic acid (KDO) 8-phosphate synthase (COG2877; EC 2.5.1.55): LVJ78_RS11815 (WP_207894286.1, 278 aa)
- KdsB, CMP-2-keto-3-deoxyoctulosonic acid synthetase (COG1212; EC 2.7.7.38): LVJ78_RS07425 (WP_132954255.1, 255 aa)
- KdtA, 3-deoxy-D-manno-octulosonic-acid transferase (COG1519; EC 2.4.99.12;EC 2.4.99.13): LVJ78_RS00695 (WP_132953749.1, 423 aa)
- LpxP, Palmitoleoyl-ACP: Kdo2-lipid-IV acyltransferase (COG1560; EC 2.3.1.242): LVJ78_RS02115 (WP_132954441.1, 289 aa), LVJ78_RS10720 (WP_132954058.1, 304 aa)
